A KEGG organism pathway
Organism: Acinetobacter seifertii (Prokaryotes > Bacteria > other Gammaproteobacteria > Acinetobacter)
Genes are placed on KEGG's reference pathway by orthology. The organism may not use every step.

Reactions
Feruloyl-CoA => 4-Hydroxy-3-methoxyphenyl-beta-hydroxypropanoyl-CoA. Feruloyl-CoA + H2O <=> 4-Hydroxy-3-methoxyphenyl-beta-hydroxypropanoyl-CoA (R05772, EC 4.1.2.61). Catalysed by feruloyl-CoA hydratase/lyase: I8T81_13390.
4-Hydroxy-3-methoxyphenyl-beta-hydroxypropanoyl-CoA <=> 4-Hydroxy-3-methoxy-benzaldehyde + Acetyl-CoA (R05773, EC 4.1.2.61). Catalysed by feruloyl-CoA hydratase/lyase: I8T81_13390.

This pathway is Biosynthesis of various alkaloids - Acinetobacter seifertii.
KEGG pathway asei00996
Class: Metabolism > Biosynthesis of other secondary metabolites
